Hydrogen sulfide biosynthesis in [Pantoea] beijingensis

Class: Sulfur metabolism. Proteins placed by automatic annotation (unreviewed entries).

Sub-pathway: sulfite from sulfate
Step 1 of 3: sulfate adenylyltransferase (EC 2.7.7.4). Genes: cysN (ED28_12255, A0A443IC63), cysD (ED28_12250, A0A443ID68)
  sulfate + ATP + H(+) = adenosine 5'-phosphosulfate + diphosphate [RHEA:18133]
Step 2 of 3: adenylyl-sulfate kinase (EC 2.7.1.25). Genes: cysC (ED28_12260, A0A443ICD4)
  adenosine 5'-phosphosulfate + ATP = 3'-phosphoadenylyl sulfate + ADP + H(+) [RHEA:24152]
Step 3 of 3: phosphoadenylyl-sulfate reductase (thioredoxin) (EC 1.8.4.8). Genes: cysH (ED28_12235, A0A443ICD3)
  [thioredoxin]-disulfide + sulfite + adenosine 3',5'-bisphosphate + 2 H(+) = [thioredoxin]-dithiol + 3'-phosphoadenylyl sulfate [RHEA:11724]

Sub-pathway: hydrogen sulfide from sulfite (NADPH route)
Step 1 of 1: assimilatory sulfite reductase (NADPH) (EC 1.8.1.2). Genes: cysJ (ED28_12225, A0A443IC79), cysI (ED28_12230, A0A443ICK7)
  hydrogen sulfide + 3 NADP(+) + 3 H2O = sulfite + 3 NADPH + 4 H(+) [RHEA:13801]
